DUMP biosynthesis in Pirellula staleyi DSM 6068

Class: Pyrimidine metabolism. Proteins placed by automatic annotation (unreviewed entries).

Sub-pathway: dUMP from dCTP
Step 1 of 1: dCTP deaminase (dUMP-forming) (EC 3.5.4.30). Genes: dcd (Psta_3688, D2QZY1)
  dCTP + 2 H2O = dUMP + NH4(+) + diphosphate [RHEA:19205]
